Path2Models BMID000000141934: Phenylalanine, tyrosine and tryptophan biosynthesis
Organism: Candida tropicalis (strain ATCC MYA-3404 / T1)
24 reactions and 18 genes.
The model assigns no subsystems; reactions are grouped by the KEGG pathway of their KEGG reaction, so a group may be only a fragment of its pathway. Arrows are two-way because the pipeline did not curate directions.

reaction | equation | compartment | EC | gene rule | PMID
MNXR32524_i: L-tyrosine:2-oxoglutarate aminotransferase | 2-oxoglutarate + L-tyrosine zwitterion <=> 3-(4-hydroxyphenyl)pyruvate + L-glutamate | intracellular | 2.6.1.1, 2.6.1.5, 2.6.1.57, 2.6.1.9 | ARO8 or AAT22 or AAT1 or AAT21 or HIS5 or ARO9 | -
MNXR18726_i: L-tyrosine:pyruvate aminotransferase | pyruvate + L-tyrosine zwitterion <=> 3-(4-hydroxyphenyl)pyruvate + L-alanine zwitterion | intracellular | 2.6.1.58 | ARO9 or HIS5 or AAT22 or ARO8 or AAT1 or AAT21 | -
MNXR4403_i: Prephenate:NADP+ oxidoreductase(decarboxylating) | CO(2) + 3-(4-hydroxyphenyl)pyruvate + NADPH <=> NADP(+) + prephenate | intracellular | 1.3.1.13, 1.3.1.43 | TYR1 or CTRG_02386 | -
MNXR55917_i: Shikimate:NADP+ 3-oxidoreductase | H(+) + NADPH + 3-Dehydroshikimate <=> NADP(+) + shikimate | intracellular | 1.1.1.25, 1.1.1.282 | ARO1 | -
MNXR4842_i: ATP:shikimate 3-phosphotransferase | H(+) + 3-phosphoshikimate + ADP <=> ATP + shikimate | intracellular | 2.7.1.71 | ARO1 | -
MNXR59365_i: Shikimate:pyrroloquinoline-quinone 3-oxidoreductase | 3-Dehydroshikimate + pyrroloquinoline quinol(3-) <=> pyrroloquinoline quinone + shikimate | intracellular | 1.1.5.8, 1.1.99.25 | ARO1 | -
MNXR56274_i: shikimate:NAD+ 3-oxidoreductase | H(+) + NADH(2-) + 3-Dehydroshikimate <=> shikimate + NAD(+) | intracellular | 1.1.1.-, 1.1.1.25, 1.1.1.282 | ARO1 | -
MNXR7121_i: L-phenylalanine:NAD+ oxidoreductase (deaminating) | H2O + NAD(+) + L-phenylalanine <=> H(+) + NADH(2-) + NH4(+) + keto-phenylpyruvate | intracellular | 1.4.1.20, 1.4.1.9 | HIS5 or AAT22 or ARO8 or AAT1 or AAT21 or ARO9 | -
MNXR4402_i: Prephenate:NAD+ oxidoreductase(decarboxylating) | prephenate + NAD(+) <=> NADH(2-) + CO(2) + 3-(4-hydroxyphenyl)pyruvate | intracellular | 1.3.1.12, 1.3.1.43, 1.3.1.52 | TYR1 or CTRG_02386 | -
MNXR14134_i: L-Tyrosine:oxygen oxidoreductase (deaminating) | H(+) + H2O + dioxygen + L-tyrosine zwitterion <=> H(+) + NH4(+) + 3-(4-hydroxyphenyl)pyruvate + hydrogen peroxide | intracellular | 1.4.3.2 | HIS5 or AAT22 or ARO8 or AAT1 or AAT21 or ARO9 | -
MNXR729_i: chorismate pyruvate-lyase (amino-accepting; anthranilate-forming) | H(+) + anthranilate + H2O + pyruvate <=> NH4(+) + chorismate(2-) | intracellular | 4.1.3.27 | TRP2 or TRP3 | -
MNXR1160_i: 5-O-(1-Carboxyvinyl)-3-phosphoshikimate phosphate-lyase (chorismate-forming) | chorismate(2-) + phosphate <=> 5-O-(1-carboxylatovinyl)-3-phosphonatoshikimate | intracellular | 4.2.3.5 | ARO2 | -
MNXR4464_i: Phosphoenolpyruvate:3-phosphoshikimate 5-O-(1-carboxyvinyl)-transferase | 3-phosphoshikimate + phosphoenolpyruvate <=> 5-O-(1-carboxylatovinyl)-3-phosphonatoshikimate + phosphate | intracellular | 2.5.1.19 | ARO1 | -
MNXR32743_i: Chorismate pyruvate-lyase (amino-accepting) | H(+) + anthranilate + pyruvate + L-glutamate <=> chorismate(2-) + L-glutamine zwitterion | intracellular | 4.1.3.27 | TRP2 or TRP3 | -
MNXR1159_i: Chorismate pyruvatemutase | chorismate(2-) <=> prephenate | intracellular | 5.4.99.5 | ARO7 | -
MNXR10200_i: L-Phenylalanine:oxygen oxidoreductase (deaminating) | H2O + dioxygen + L-phenylalanine <=> NH4(+) + keto-phenylpyruvate + hydrogen peroxide | intracellular | 1.4.3.2 | HIS5 or AAT22 or ARO8 or AAT1 or AAT21 or ARO9 | -
MNXR32168_i: L-Phenylalanine:2-oxoglutarate aminotransferase | 2-oxoglutarate + L-phenylalanine <=> keto-phenylpyruvate + L-glutamate | intracellular | 2.6.1.1, 2.6.1.24, 2.6.1.42, 2.6.1.5, 2.6.1.57, 2.6.1.58, 2.6.1.60, 2.6.1.7, 2.6.1.9 | ARO8 or HIS5 or AAT22 or AAT1 or AAT21 or ARO9 | -
MNXR8072_i: L-phenylalanine:pyruvate aminotransferase | pyruvate + L-phenylalanine <=> keto-phenylpyruvate + L-alanine zwitterion | intracellular | 2.6.1.58 | ARO9 or HIS5 or AAT22 or ARO8 or AAT1 or AAT21 | -
MNXR3091_i: 1-(2-Carboxyphenylamino)-1-deoxy-D-ribulose-5-phosphate carboxy-lyase(cyclizing) | H(+) + 1-(2-carboxylatophenylamino)-1-deoxy-D-ribulose 5-phosphate(3-) <=> CO(2) + H2O + (1S,2R)-1-C-(indol-3-yl)glycerol 3-phosphate(2-) | intracellular | 4.1.1.48 | TRP3 | -
MNXR5139_i: L-serine hydro-lyase [adding 1-C-(indol-3-yl)glycerol 3-phosphate; L-tryptophan and glyceraldehyde-3-phosphate-forming] | H2O + D-glyceraldehyde 3-phosphate + L-tryptophan zwitterion <=> L-serine + (1S,2R)-1-C-(indol-3-yl)glycerol 3-phosphate(2-) | intracellular | 4.2.1.20 | TRP5 | -
MNXR1486_i: Phosphoenolpyruvate:D-erythrose-4-phosphate C-(1-carboxyvinyl)transferase (phosphate hydrolysing, 2-carboxy-2-oxoethyl-forming) | H2O + D-erythrose 4-phosphate(2-) + phosphoenolpyruvate <=> 7-phospho-2-dehydro-3-deoxy-D-arabino-heptonate + phosphate | intracellular | 2.5.1.54, 4.1.2.15 | ARO3 or ARO4 | -
MNXR1594_i: 2-Dehydro-3-deoxy-D-arabino-heptonate 7-phosphate phosphate-lyase (cyclyzing) | (-)-3-dehydroquinate + phosphate <=> 7-phospho-2-dehydro-3-deoxy-D-arabino-heptonate | intracellular | 4.2.3.4, 4.6.1.3 | ARO1 | -
MNXR4422_i: N-(5-Phospho-beta-D-ribosyl)anthranilate ketol-isomerase | N-(5-phosphonato-beta-D-ribosyl)anthranilate <=> 1-(2-carboxylatophenylamino)-1-deoxy-D-ribulose 5-phosphate(3-) | intracellular | 5.3.1.24 | TRP1 | -
MNXR55233_i: 3-Dehydroquinate hydro-lyase | H2O + 3-Dehydroshikimate <=> (-)-3-dehydroquinate | intracellular | 4.2.1.10 | ARO1 or DQD1 | -

Genes: ARO8, AAT22, AAT1, AAT21, HIS5, ARO9, TRP5, ARO3, ARO4, ARO2, TRP3, TRP1, TRP2, ARO7, TYR1, CTRG_02386, ARO1, DQD1